EMBL GEMs Chryseobacterium taihuense CGMCC 1 10941: Starch and sucrose metabolism
Organism: Chryseobacterium taihuense CGMCC 1 10941
3 reactions and 4 genes.
The model file names no subsystems; reactions are grouped by the subsystem or pathway that their identifiers have in BiGG, VMH, KEGG or MetaCyc, so a group may be only a fragment of its pathway.

- H2O + Cellobiose -> 2 D-Glucose in the cytosol. Beta-glucosidase (EC 3.2.1.74), encoded by WP_089740885.1.
- H2O + Maltose -> 2 D-Glucose in the cytosol. Alpha glucosidase (EC 3.2.1.20), encoded by WP_089743740.1 or WP_089745328.1.
- H2O + Trehalose -> 2 D-Glucose in the extracellular space. Alpha,alpha-trehalase (EC 3.2.1.28), encoded by WP_089743249.1.

Genes: WP_089740885.1, WP_089743740.1, WP_089745328.1, WP_089743249.1